# Virion - Hepatitis viruses - Octopus sinensis (East Asian common octopus)
KEGG pathway osn03272
Organism: Octopus sinensis (East Asian common octopus) (Eukaryotes > Animals > other Protostomes > Mollusks)
Derived from the reference map by orthology, which does not show that the pathway is active here.
Class: Genetic Information Processing > Information processing in viruses

Genes
- 115215570: epidermal growth factor receptor-like isoform X1 [K04361; EC 2.7.10.1]
- 115215587: epidermal growth factor receptor isoform X1 [K04361; EC 2.7.10.1]
- 115212017: CD81 protein isoform X2 [K06460]
- 115215562: lysosome-associated membrane glycoprotein 1 isoform X1 [K06528]
- 115211043: dipeptidyl peptidase 4 isoform X1 [K01278; EC 3.4.14.5]
- 115212760: programmed cell death 6-interacting protein isoform X1 [K12200]
- 115222871: IST1 homolog [K19476]
- 115229069: IST1 homolog [K19476]
- 115209322: charged multivesicular body protein 1b-2 [K12197]
- 115209893: charged multivesicular body protein 1a [K12197]
- 115229820: charged multivesicular body protein 1a-like [K12197]
- 115212175: charged multivesicular body protein 4c [K12194]
- 115219137: charged multivesicular body protein 7 isoform X1 [K15053]
- 115209197: protein SUPPRESSOR OF K(+) TRANSPORT GROWTH DEFECT 1-like [K12196]
- 115210344: vacuolar protein sorting-associated protein 4B isoform X2 [K12196]
- 115228807: LOW QUALITY PROTEIN: vacuolar protein sorting-associated protein 4B-like [K12196]
- 115209162: CD81 antigen-like [K06497]
- 115209164: CD81 antigen-like [K06497]
- 115211674: CD63 antigen [K06497]
- 115222869: CD63 antigen [K06497]
- 115225329: CD63 antigen-like [K06497]
- 115225340: tetraspanin-9-like [K06497]
- 115228094: CD81 antigen-like [K06497]
- 115229703: leukocyte surface antigen CD53-like [K06497]
- 115232468: tetraspanin-9-like [K06497]
- 115232592: CD63 antigen-like [K06497]
- 115223815: tumor susceptibility gene 101 protein [K12183]
